UDP-alpha-D-glucuronate biosynthesis in Teichococcus coralli

Class: Nucleotide-sugar biosynthesis. Proteins placed by automatic annotation (unreviewed entries).

Sub-pathway: UDP-alpha-D-glucuronate from UDP-alpha-D-glucose
Step 1 of 1: UDP-glucose 6-dehydrogenase (EC 1.1.1.22). Genes: E0493_07025 (A0A845B8Q5), E0493_22840 (A0A845BJ11)
  UDP-alpha-D-glucose + 2 NAD(+) + H2O = UDP-alpha-D-glucuronate + 2 NADH + 3 H(+) [RHEA:23596]
